Ribosome 30S subunit in Hydrogenibacillus N12

Genome GCF_019645935.1 (Bacilli); 21 of 21 orthologous groups present.

- RpsA, Ribosomal protein S1 (COG0539): K2M58_RS08455 (WP_066441596.1, 386 aa)
- RpsB, Ribosomal protein S2 (COG0052): K2M58_RS02980 (WP_066200094.1, 261 aa)
- RpsC, Ribosomal protein S3 (COG0092): K2M58_RS00660 (WP_066200720.1, 216 aa)
- RpsD, Ribosomal protein S4 or related protein (COG0522): K2M58_RS09960 (WP_066199587.1, 201 aa)
- RpsE, Ribosomal protein S5 (COG0098): K2M58_RS00715 (WP_066200695.1, 170 aa)
- RpsF, Ribosomal protein S6 (COG0360): K2M58_RS12370 (WP_220677787.1, 98 aa)
- RpsG, Ribosomal protein S7 (COG0049): K2M58_RS00600 (WP_220677882.1, 156 aa)
- RpsH, Ribosomal protein S8 (COG0096): K2M58_RS00700 (WP_066200702.1, 132 aa)
- RpsI, Ribosomal protein S9 (COG0103): K2M58_RS00800 (WP_220677899.1, 130 aa)
- RpsJ, Ribosomal protein S10 (COG0051): K2M58_RS00625 (WP_066200741.1, 116 aa)
- RpsK, Ribosomal protein S11 (COG0100): K2M58_RS00760 (WP_066200668.1, 133 aa)
- RpsL, Ribosomal protein S12 (COG0048): K2M58_RS00595 (WP_066200423.1, 140 aa)
- RpsM, Ribosomal protein S13 (COG0099): K2M58_RS00755 (WP_066200673.1, 122 aa)
- RpsN, Ribosomal protein S14 (COG0199): K2M58_RS00695 (WP_066200704.1, 61 aa)
- RpsO, Ribosomal protein S15P/S13E (COG0184): K2M58_RS04100 (WP_066202409.1, 89 aa)
- RpsP, Ribosomal protein S16 (COG0228): K2M58_RS02715 (WP_220678181.1, 110 aa)
- RpsQ, Ribosomal protein S17 (COG0186): K2M58_RS00675 (WP_156423589.1, 88 aa)
- RpsR, Ribosomal protein S18 (COG0238): K2M58_RS12360 (WP_066201407.1, 73 aa)
- RpsS, Ribosomal protein S19 (COG0185): K2M58_RS00650 (WP_066200726.1, 92 aa)
- RpsT, Ribosomal protein S20 (COG0268): K2M58_RS07655 (WP_066197343.1, 103 aa)
- RpsU, Ribosomal protein S21 (COG0828): K2M58_RS07860 (WP_066197486.1, 59 aa)
